Pathogenic Escherichia coli infection - Serratia rubidaea
KEGG pathway srz05130
Organism: Serratia rubidaea (Prokaryotes > Bacteria > Enterobacteria > Serratia)
Derived from the reference map by orthology, which does not show that the pathway is active here.
Class: Human Diseases > Infectious disease: bacterial

Enteropathogenic E. coli (EPEC) and enterohemorrhagic E. coli (EHEC) are closely related pathogenic strains of Escherichia coli. The hallmark of EPEC/EHEC infections is induction of attaching and effacing (A/E) lesions that damage intestinal epithelial cells. The capacity to form A/E lesions is encoded mainly by the locus of enterocyte effacement (LEE) pathogenicity island. Tir, Map, EspF, EspG are known LEE-encoded effector proteins secreted via the type III secretion system, which is also LEE-encoded, into the host cell. EPEC and EHEC Tir's link the extracellular bacterium to the cell cytoskeleton. Map and EspF are involved in mitochondrion membrane permeabilization. EspG interacts with tubulins and stimulates microtubule destabilization. LEE-encoded adhesin or intimin (Eae) is exported via the general secretory pathway to the periplasm, where it is inserted into the outer membrane. In addition to Tir, two potential host cell-carried intimin receptors, beta1 integrin (ITGB1) and nucleolin (NCL), have so far been identified. The distinguishing feature of EHEC is the elaboration of Shiga-like toxin (Stx). Stx cleaves ribosomal RNA, thereby disrupting protein synthesis and killing the intoxicated epithelial or endothelial cells.

[Genes]
* AXX16_2652: NAD-dependent glyceraldehyde-3-phosphate dehydrogenase [K00134; EC 1.2.1.12]
* AXX16_2822: NAD-dependent glyceraldehyde-3-phosphate dehydrogenase [K00134; EC 1.2.1.12]
